Organism: Gallus gallus

Inferred computationally, by protein orthology, from the curated human pathway; names of forms and residue numbers follow that pathway's proteins.

Steps, following the curated links (steps without a link are placed after those that make their inputs):

(1) SIRT5 deglutarylates CPS1
Inputs: N6-glutaryl lysine CPS1 + 8 NAD + 8 H2O
Outputs: 8 NAM + CPS1 + 8 2''-O-glutaryl-ADP-D-ribose(3-)
Takes place in: mitochondrial matrix
Catalyst: SIRT5, protein-glutaryllysine deglutarylase activity
Where:
  N6-glutaryl lysine CPS1: with N6-lipoyl-L-lysine at 1360, N6-lipoyl-L-lysine at 1486, N6-lipoyl-L-lysine at 219, N6-lipoyl-L-lysine at 412, N6-lipoyl-L-lysine at 55, N6-lipoyl-L-lysine at 889, N6-lipoyl-L-lysine at 892, N6-lipoyl-L-lysine at 915
  NAM = nicotinamide
Evidence (PubMed): 24703693
Followed by: step 2

(2) 2 ATP + NH4+ + HCO3- => 2 ADP + orthophosphate + carbamoyl phosphate
Inputs: NH4+ + 2 ATP + HCO3-
Outputs: 2 ADP + Pi + CAP
Takes place in: mitochondrial matrix
Catalyst: CPS1, carbamoyl-phosphate synthase (ammonia) activity (EC 6.3.4.16)
Activators (+): NAcGlu
Where:
  HCO3- = hydrogencarbonate
  CAP = carbamoyl phosphate(2-)
  NAcGlu = N-acetyl-L-glutamic acid
Evidence (PubMed): 5471650, 26592762, 6249820, 36356370, 19754428, 20800523, 23649895, 6223815, 7028477, 2865132, 33317798
Follows, from another pathway: conversion of 3-ureidopropionate to beta-alanine
Followed by: step 4

(3) OTC precursor is targeted to the mitochondrial matrix and processed
Inputs: Homologues of OTC precursor [cytosol]
Outputs: OTC trimer [mitochondrial matrix]
Where:
  Homologues of OTC precursor = any of OTC(1-354), OTC precursor
  OTC trimer = complex of 3 Homologues of OTC
  Homologues of OTC = any of OTC(33-354)
Evidence (PubMed): 10813810, 6372096, 9852088, 28301740
Followed by: step 4

(4) carbamoyl phosphate + ornithine => citrulline + orthophosphate
Inputs: L-Orn + CAP
Outputs: L-Cit + Pi
Takes place in: mitochondrial matrix
Catalyst: OTC trimer, ornithine carbamoyltransferase activity (EC 2.1.3.3)
Where:
  L-Orn = L-ornithinium(1+)
  L-Cit = L-citrulline zwitterion
Evidence (PubMed): 6372096, 11237854
Follows, from another pathway: L-glutamate + L-glutamate 5-semialdehyde => 2-oxoglutarate + L-ornithine
Followed by: step 5

(5) L-citrulline(in) + L-ornithine(out) + H(+)(in) = L-citrulline(out) + L-ornithine(in) + H(+)(out)
Inputs: L-Orn [cytosol] + L-Cit [mitochondrial matrix] + H+ [mitochondrial matrix]
Outputs: L-Citrulline [cytosol] + H+ [cytosol] + L-Orn [mitochondrial matrix]
Catalyst: SLC25A15 [mitochondrial inner membrane], L-ornithine transmembrane transporter activity
Where:
  L-Citrulline = L-citrulline zwitterion
Evidence (PubMed): 10369256, 12807890, 12948741
Followed by: step 6, step 4
Leads on, in another pathway, to: 2-oxoglutarate + L-ornithine => L-glutamate + L-glutamate 5-semialdehyde

(6) ASS1 tetramer:NMRAL1 dimer:NADPH transforms L-Asp and L-Cit to ARSUA
Inputs: ATP + L-Citrulline + L-Asp
Outputs: ARSUA + PPi + AMP
Takes place in: cytosol
Catalyst: ASS1 tetramer:NMRAL1 dimer:NADPH, argininosuccinate synthase activity (EC 6.3.4.5)
Where:
  L-Asp = L-aspartate(1-)
  ARSUA = (N(omega)-L-arginino)succinate(1-)
  ASS1 tetramer:NMRAL1 dimer:NADPH = complex of ASS1 tetramer, NMRAL1 dimer:NADPH
  ASS1 tetramer = complex of 4 ASS1
  NMRAL1 dimer:NADPH = complex of 2 NMRAL1, NADPH
Evidence (PubMed): 18263583, 18323623, 518841, 19006241, 17496144
Follows, from another pathway: L-glutamate + oxaloacetate => 2-oxoglutarate + L-aspartate
Followed by: step 7
Leads on, in another pathway, to: PPA1 hydrolyzes pyrophosphate to orthophosphate

(7) argininosuccinate <=> fumarate + arginine
Inputs: ARSUA
Outputs: L-Arg + FUMA
Takes place in: cytosol
Catalyst: ASL tetramer, argininosuccinate lyase activity (EC 4.3.2.1)
Where:
  L-Arg = L-argininium(1+)
  FUMA = fumarate(2-)
  ASL tetramer = complex of 4 ASL
Evidence (PubMed): 9256435, 2263616

(8) arginine + H2O => ornithine + urea [ARG2]
Inputs: L-Arg + H2O
Outputs: L-Orn + Urea
Takes place in: mitochondrial matrix
Catalyst: ARG2 trimer, arginase activity (EC 3.5.3.1)
Where:
  ARG2 trimer = complex of 3 ARG2, 6 Mn2+
Evidence (PubMed): 8898077, 12859189, 9686347

Members (8): ARG2, ASL, ASS1, CPS1, NMRAL1, OTC, SIRT5, SLC25A15

Pathway: Urea cycle
Reactome R-GGA-70635; GO: urea cycle (GO:0000050)

Part of: Amino acid and derivative metabolism